TBC/RABGAPs

Organism: Caenorhabditis elegans
Source: Reactome R-CEL-8854214

Inferred computationally, by protein orthology, from the curated human pathway; names of forms and residue numbers follow that pathway's proteins.

Parent pathway: Rab regulation of trafficking

Evidence (PubMed): 23303910, 11252952, 16855591, 19603039, 26272922, 22251903, 17901050, 16136184

Steps (the source gives no order):

Step 1: TBC1D14 binds RAB11 and ULK1
Equation: ULK1 (unc-51) [recycling endosome] + tbc-12 [recycling endosome] + RAB11 [recycling endosome membrane] -> TBC1D14:RAB11:ULK1 [recycling endosome membrane]
Where:
  RAB11 = any of RAB11A (rab-11.1), Homologues of RAB11B
  Homologues of RAB11B = any of RAB11B (rab-11.1), rab-11.2(2-215)
  TBC1D14:RAB11:ULK1 = complex of tbc-12, ULK1 (unc-51), RAB11
Evidence (PubMed): 22613832

Step 2: TBC1D15 accelerates GTP hydrolysis by RAB7
Equation: RAB7A:GTP [lysosomal membrane] + H2O [cytosol] -> RAB7:GDP [lysosomal membrane] + Pi [cytosol]
Catalysed by: RAB7A:GTP [lysosomal membrane], GTPase activity (EC 3.6.5.-)
Activated by: tbc-14 [cytosol]
Where:
  RAB7A:GTP = complex of rab-7, GTP
  RAB7:GDP = complex of rab-7, GDP
Evidence (PubMed): 16055087, 20363736

Step 3: TBC1D11 binds RAB6
Equation: RAB6:GTP [Golgi membrane] + tbc-11 [cytosol] -> RABGAP1:RAB6:GTP [Golgi membrane]
Where:
  RAB6:GTP = complex of GTP, RAB6
  RAB6 = any of Homologues of RAB6A, RAB6B (rab-6.2)
  Homologues of RAB6A = any of RAB6A (rab-6.1), RAB6A (rab-6.2)
  RABGAP1:RAB6:GTP = complex of RAB6:GTP, tbc-11
Evidence (PubMed): 16395330, 10202141

Step 4: TBC1D2A accerlates GTP hydrolysis by RAB7
Equation: RAB7A:GTP [lysosomal membrane] + H2O [cytosol] -> Pi [cytosol] + RAB7A:GDP [lysosomal membrane]
Catalysed by: RAB7A:GTP [lysosomal membrane], GTPase activity (EC 3.6.5.-)
Activated by: tbc-2 [cytosol]
Where:
  RAB7A:GDP = complex of GDP, rab-7
Evidence (PubMed): 20116244, 23562278

Step 5: TBC RabGAPs accelerate GTP hydrolysis by RAB35
Equation: RAB35:GTP [clathrin-coated endocytic vesicle membrane] + H2O [cytosol] -> RAB35:GDP [clathrin-coated endocytic vesicle membrane] + Pi [cytosol]
Catalysed by: RAB35:GTP [clathrin-coated endocytic vesicle membrane], GTPase activity (EC 3.6.5.-)
Activated by: RAB35 specific TBC RabGAPs [cytosol]
Where:
  RAB35:GTP = complex of GTP, rab-35
  RAB35:GDP = complex of GDP, rab-35
  RAB35 specific TBC RabGAPs = any of tbc-10(1-508), tbc-13
Evidence (PubMed): 20159556, 18354496, 27535913, 20404108, 22762500, 19729655, 27329675, 16950109, 21458671, 22226746

Step 6: TBC1D10A (EPI64) binds ARF6:GTP
Equation: tbc-10(1-508) [microvillus] + ARF6:GTP [recycling endosome membrane] -> TBC1D10A:ARF6:GTP [recycling endosome membrane]
Where:
  ARF6:GTP = complex of GTP, ARF6 (arf-6)
  TBC1D10A:ARF6:GTP = complex of tbc-10(1-508), ARF6:GTP
Evidence (PubMed): 22219378, 17145964

Step 7: TBC1D3 binds RAB5
Equation: GGA1,2,3:RAB5:GTP:RABGEF1 + tbc-17(1-549) -> TBC1D3:GGA:RAB5:GTP:RABGEF1
Location: early endosome membrane
Where:
  GGA1,2,3:RAB5:GTP:RABGEF1 = complex of RAB5:GTP, rabx-5, apt-9, Ghost homologue of RABEP1
  RAB5:GTP = any of RAB5A:GTP, RAB5C:GTP
  RAB5A:GTP = complex of rab-5, GTP
  RAB5C:GTP = complex of GTP, rab-5
  TBC1D3:GGA:RAB5:GTP:RABGEF1 = complex of GGA1,2,3:RAB5:GTP:RABGEF1, tbc-17(1-549)
Evidence (PubMed): 18199687, 18319245, 17699593

Step 8: TBC1D25 accelerates GTP hydrolysis by RAB33B
Equation: RAB33:GTP [Golgi membrane] + H2O [cytosol] -> RAB33:GDP [Golgi membrane] + Pi [cytosol]
Catalysed by: RAB33:GTP [Golgi membrane], GTPase activity (EC 3.6.5.-)
Where:
  RAB33:GTP = complex of RAB33, GTP
  RAB33 = any of RAB33A (rab-33), RAB33B (rab-33)
  RAB33:GDP = complex of RAB33, GDP
Evidence (PubMed): 21383079

Members (19): apt-9, arf-6, rab-11.1, rab-11.2, rab-33, rab-35, rab-5, rab-6.1, rab-6.2, rab-7, rabx-5, tbc-10, tbc-11, tbc-12, tbc-13, tbc-14, tbc-17, tbc-2, unc-51